EMBL GEMs Salinicoccus alkaliphilus DSM 16010: Central Metabolism
Organism: Salinicoccus alkaliphilus DSM 16010
3 reactions and 2 genes.
The model file names no subsystems; reactions are grouped by the subsystem or pathway that their identifiers have in BiGG, VMH, KEGG or MetaCyc, so a group may be only a fragment of its pathway.

1. Isobutyryl-CoA mutase (IBTMr), EC 5.4.99.13
   Butanoyl-CoA <=> Isobutyryl-CoA  (cytosol)

2. 2-ketoglutarate ferredoxin oxidoreductase (OOR2r)
   2-Oxoglutarate + CoA + Ferredoxin (oxidized form 4:2) => CO2 + H+ + Succinyl-CoA + Ferredoxin (reduced form 4:2)  (cytosol)

3. 3-oxoacid CoA-transferase (Succinyl-CoA: acetoacetate) (OCOAT1), EC 2.8.3.5
   Acetoacetate + Succinyl-CoA => Acetoacetyl-CoA + Succinate  (cytosol)
   Genes: WP_072709073.1 or (WP_072709071.1 and WP_072709073.1)